Organism: Rattus norvegicus (translated from human by orthology)

Regulation collected from pathway and interaction resources:
- Gsk3b activates [this gene product] [ACSN, BioGRID, CancerCellMap, Cui2007, ELM, HINT, HPRD, HPRD-phos, IntAct, KEGG, Lit-BM-17, Macrophage, NetPath, NetworKIN, PhosphoPoint, PhosphoSite, SIGNOR, SPIKE, SignaLink3, Wang, iPTMnet, phosphoELM; PMID 10421629, 10581160, 11487578, 11967263, 12554650, 14663202, 15020233, 15327768, 15465828, 16944320, 17318175, 8524413, 8638126, 9832503, 17601533, 22270359, 10228155, 10535959, 9501208, 20043192, 10481074, 17318191, 19131971, 19202075, 19303846, 19759537, 21242974, 22682247, 22773187, 22998443, 23214499, 23892894, 24642411, 24976009, 26496610, 28546513, 29568061, 32707033, 35271311, 36812145, 9734785, 10488109, 9482734, 11738041, 21988832, 25241761, 17570479, 12511557, 12584189, 16199882, 16293724, 16890161, 18593713, 18632848, 20128690, 21502811, 22509369, 22613765, 23455922, 23602568, 23959799, 24451375, 26912724, 9554852, 10428961, 11278246, 10318824, 23579495, 16568235, 23331499]
- [this gene product] activates [this gene product] [DIP, HINT, HPRD, IntAct, Lit-BM-17, NetPath, SIGNOR, SPIKE; PMID 21245303, 23892894, 10811618, 9920888, 16169070, 11884395, 18632848, 10228155, 10428961, 11278246, 11336703, 11438668, 12805222, 15262978, 19244247, 9501208, 17529994, 10330181]
- Lrp6 activates (majority of sources) or inhibits [this gene product] [ACSN, CancerCellMap, HINT, HPRD, Lit-BM-17, NetPath, SIGNOR, SPIKE, SignaLink3, Wang; PMID 10428961, 8666229, 12897152, 19107203, 22682247, 23892894, 24976009, 16890161, 20128690, 23959799, 18632848, 16340998, 18988627, 23331499]
- A0A8I6GCP2 activates [this gene product] [ACSN, HINT, HPRD, NetPath, PhosphoPoint, SIGNOR, SPIKE, Wang; PMID 10421629, 10581160, 11487578, 12051714, 12554650, 15327768, 17318175, 8638126, 22682247, 26496610, 11884395, 11955436, 19244247]
- Apc activates [this gene product] [CancerCellMap, Cui2007, HINT, HPRD, IntAct, Lit-BM-17, Macrophage, NetPath, Wang; PMID 10228155, 10811618, 18786926, 19131971, 22682247, 26496610, 9734785, 11297546, 16199882, 20128690, 23277359, 9554852]
- Ppp2ca (Serine/threonine-protein phosphatase 2A catalytic subunit alpha isoform) activates (majority of sources) or inhibits [this gene product] [ACSN, CancerCellMap, DEPOD, HINT, HPRD, NetPath, SPIKE, SignaLink3, Wang; PMID 10026142, 10995457, 16680151, 18042541, 18559511, 19131971, 10644691, 9920888, 10421629, 22682247, 11742073, 23331499]
- Ppp2cal1 activates (majority of sources) or inhibits [this gene product] [ACSN, CancerCellMap, DEPOD, HINT, HPRD, NetPath, SPIKE, SignaLink3, Wang; PMID 10026142, 10995457, 16680151, 18042541, 18559511, 19131971, 10644691, 9920888, 10421629, 22682247, 11742073, 23331499]
- Tcf7l2 acts on [this gene product] [ACSN; PMID 15576399, 16039586, 17143292, 17306568, 17666529, 19619488, 19623618, 21151179, 21285352, 22290435, 22761862, 23343194]
- Dvl1 (Segment polarity protein dishevelled homolog DVL-1) inhibits [this gene product] [BioGRID, CA1, Cui2007, HPRD, KEGG, NetPath, SIGNOR, SPIKE, Wang; PMID 10428961, 10330181, 10862053, 11027605, 10330403, 12556519, 9482734, 11278246, 10196136, 18339531]
- A6JGZ7 acts on [this gene product] [ACSN, ELM, HINT, Wang; PMID 10026142, 10995457, 16680151, 18042541, 18559511, 19131971, 27453045, 11297546, 33961781]
- A6HG06 activates [this gene product] [DIP, HINT, HPRD, NetPath, SIGNOR, SPIKE, Wang; PMID 21245303, 23892894, 22773187, 31822591, 10829020, 10329628, 17529994, 16713569]
- Dab2 (Disabled homolog 2) inhibits (majority of sources) or activates [this gene product] [ACSN, HPRD, NetPath, SPIKE; PMID 15518237, 17318175, 19561074, 19581931, 20460648, 21304492, 21498506, 12805222]
- Ppp2cb (Serine/threonine-protein phosphatase 2A catalytic subunit beta isoform) acts on [this gene product] [ACSN, DEPOD, HPRD, Wang; PMID 10026142, 10995457, 16680151, 18042541, 18559511, 19131971, 10421629, 9920888]
- Ppp2r5b (Serine/threonine-protein phosphatase 2A 56 kDa regulatory subunit beta isoform) acts on [this gene product] [ACSN, CancerCellMap, HPRD, Wang; PMID 10026142, 10995457, 16680151, 18042541, 18559511, 19131971, 11297546, 10698523]
- A0A8I5ZRC2 acts on [this gene product] [ACSN, HPRD, Wang; PMID 10026142, 10995457, 16680151, 18042541, 18559511, 19131971, 10698523]
- A0A8I6G721 activates (majority of sources) or inhibits [this gene product] [ACSN, HPRD, NetPath, SIGNOR, SPIKE, SignaLink3, Wang; PMID 10428961, 8666229, 11336703, 19075000, 18632848, 21071413, 23331499]
- Csnk1e activates [this gene product] [HINT, HPRD, IntAct, Lit-BM-17, PhosphoPoint, SIGNOR, SPIKE, Wang; PMID 22682247, 26496610, 11487578, 12000790, 21988832, 11884395, 10535959]
- Tnks inhibits [this gene product] [ACSN, ELM, HINT, LMPID, SIGNOR; PMID 17825467, 19759537, 21799911, 22154485, 22153077, 30472184, 32698014]
- Ppp2r1a acts on [this gene product] [ACSN, Wang; PMID 10026142, 10995457, 16680151, 18042541, 18559511, 19131971]
- Ppp2r1b acts on [this gene product] [ACSN, Wang; PMID 10026142, 10995457, 16680151, 18042541, 18559511, 19131971]
- Ppp2r5d inhibits [this gene product] [ACSN, Wang; PMID 10026142, 10995457, 16680151, 18042541, 18559511, 19131971]
- Ppp2r5e acts on [this gene product] [ACSN, Wang; PMID 10026142, 10995457, 16680151, 18042541, 18559511, 19131971]
- Ptpa activates (majority of sources) or inhibits [this gene product] [ACSN, Cui2007, Wang; PMID 10026142, 10995457, 16680151, 18042541, 18559511, 19131971]
- Rnf146 inhibits [this gene product] [ACSN, SIGNOR; PMID 17825467, 19759537, 21799911, 22274711, 21478859]
- Tnks2 inhibits [this gene product] [ACSN, ELM, LMPID, SIGNOR; PMID 17825467, 19759537, 21799911, 22154485, 22153077]
- A6IQ25 activates [this gene product] [HINT, IntAct, SIGNOR; PMID 17510365, 22682247, 26496610, 21304492]
- Gsk3a (Glycogen synthase kinase-3 alpha) activates [this gene product] [Cui2007, HINT, IntAct, SPIKE, Wang; PMID 17318175, 33961781, 35271311, 36812145]
- Plk1 acts on [this gene product] [ACSN, iPTMnet; PMID 18931676, 19270156, 19622404, 19686080]
- Apc2 activates [this gene product] [KEGG, SIGNOR, SignaLink3, Wang; PMID 9601641, 10980707, 23331499]
- Csnk1d (Casein kinase I isoform delta) activates [this gene product] [ACSN, SIGNOR, Wang, iPTMnet; PMID 21316585, 12000790]
- Fzd5 inhibits [this gene product] [ACSN, Wang; PMID 10428961, 8666229]
- Ppm1a inhibits [this gene product] [Cui2007, DEPOD, HINT, SIGNOR, Wang; PMID 10644691, 16751101]
- Smurf1 inhibits [this gene product] [HINT, SignaLink3; PMID 23959799, 24700460]
- Wnt3a inhibits [this gene product] [ACSN, Wang; PMID 10428961, 8666229]
- Cdk2 activates [this gene product] [NetworKIN, Wang; PMID 17570479]
- Dixdc1 inhibits [this gene product] [HPRD, NetPath, SPIKE, Wang; PMID 15262978]
- Frat1 inhibits [this gene product] [NetPath, Wang; PMID 10428961]
- Frat2 inhibits [this gene product] [NetPath, Wang; PMID 10428961]
- Gak acts on [this gene product] [HPRD, PhosphoPoint, SPIKE; PMID 16169070]
- Gnas (Guanine nucleotide-binding protein G(s) subunit alpha isoforms XLas) activates [this gene product] [SIGNOR; PMID 16293724]
- Gnas (Protein ALEX) activates [this gene product] [SIGNOR; PMID 16293724]
- Gnas (Guanine nucleotide-binding protein G(s) subunit alpha isoforms short) activates [this gene product] [SIGNOR; PMID 16293724]
- Gnas (Neuroendocrine secretory protein 55) activates [this gene product] [SIGNOR; PMID 16293724]
- Map3k4 acts on [this gene product] [CancerCellMap, HPRD, NetPath, PhosphoPoint, SPIKE, Wang; PMID 15262978]
- Ppp1ca (Serine/threonine-protein phosphatase PP1-alpha catalytic subunit) inhibits [this gene product] [ACSN, DEPOD, HPRD-phos, SIGNOR, SPIKE; PMID 17318175]
- Ppp1cb (Serine/threonine-protein phosphatase PP1-beta catalytic subunit) inhibits [this gene product] [ACSN, DEPOD, SIGNOR; PMID 17318175]
- Ppp1cc (Serine/threonine-protein phosphatase PP1-gamma catalytic subunit) inhibits [this gene product] [ACSN, DEPOD, SIGNOR; PMID 17318175]
- Tgfbr1 activates [this gene product] [NetPath, PhosphoPoint, Wang; PMID 11438668]
- Signalling regulators without a cited paper, each activates [this gene product]: A6JGS6, Tgfb1, Tgfb3, Tgfbr2 [Wang]
- Signalling regulators without a cited paper, each acts on [this gene product]: Cdk5 [PhosphoSite, iPTMnet]; Trim24 [PhosphoPoint]
- Signalling regulators without a cited paper, each inhibits [this gene product]: Csnk1g1, Notch1 [Wang]; Lrp1 [Cui2007, Wang]
- Tcf7l2 induces transcription of [this gene product] [NTNU.Curated; PMID 22761862]
- Binding partners, no direction known: A6INR5 [HPRD, SPIKE; PMID 11557983, 16713569]; A6KCA8 [ACSN, Wang; PMID 10428961, 8666229]; Akt1 [NetPath, Wang; PMID 11278246]; Anapc1 [CA1, Cui2007, Wang; PMID 9556553, 9601641, 9734785]; Anp32a [HPRD, Lit-BM-17, SPIKE; PMID 16169070, 16713569]; Btrc [HPRD, NetPath; PMID 10228155]; Crmp1 [HPRD, Lit-BM-17, SPIKE; PMID 16169070]; Ctnna1 [Cui2007, Wang]; Dvl3 [HPRD, NetPath, Wang; PMID 12805222]; Eef1a1 [HPRD, SPIKE; PMID 16169070]; Eef1a1l1 [HPRD, SPIKE; PMID 16169070]; Eef1a1l2 [HPRD, SPIKE; PMID 16169070]; Fzd1 [ACSN, Wang; PMID 10428961, 8666229]; Jup [HINT, HPRD, IntAct; PMID 26496610, 26871637, 10488109]; Runx2 [CancerCellMap, HPRD; PMID 15262978]; Sh3gl1 [HPRD, SPIKE; PMID 16169070]; Smad2 [HPRD, NetPath; PMID 11438668]; Utp14a [HPRD, SPIKE; PMID 16169070]

Target: Axin1
Identifier: A0A8I6ALD8